Organism: Bifidobacterium dolichotidis. Proteins placed by automatic annotation (unreviewed entries).

Member: tRNA (guanine(46)-N(7))-methyltransferase (EC 2.1.1.33). Genes: trmB (D2E26_0959, A0A430FQ11)
  guanosine(46) in tRNA + S-adenosyl-L-methionine = N(7)-methylguanosine(46) in tRNA + S-adenosyl-L-homocysteine [RHEA:42708]

Pathway: N(7)-methylguanine-tRNA biosynthesis (trna modification) in Bifidobacterium dolichotidis.
